A KEGG organism pathway
Organism: Actinoalloteichus sp. GBA129-24 (Prokaryotes > Bacteria > Actinomycetota > Actinoalloteichus)
Projected from a reference pathway through KEGG orthologs, so not all of it need apply to this organism.

Reactions
* Trinitrotoluene => 4-Hydroxylamino-2,6-dinitrotoluene. Trinitrotoluene + 2 NADPH + 2 H+ <=> 4-Hydroxylamino-2,6-dinitrotoluene + 2 NADP+ + H2O (R08014, EC 1.-.-.-). Catalysed by N-ethylmaleimide reductase: UA75_18555.
* Trinitrotoluene => 4-Hydroxylamino-2,6-dinitrotoluene. Trinitrotoluene + 2 NADH + 2 H+ <=> 4-Hydroxylamino-2,6-dinitrotoluene + 2 NAD+ + H2O (R08017, EC 1.-.-.-). Catalysed by N-ethylmaleimide reductase: UA75_18555.
* Trinitrotoluene => 2-Hydroxylamino-4,6-dinitrotoluene. Trinitrotoluene + 2 NADH + 2 H+ <=> 2-Hydroxylamino-4,6-dinitrotoluene + 2 NAD+ + H2O (R08042, EC 1.-.-.-). Catalysed by N-ethylmaleimide reductase: UA75_18555.

Name of this pathway: Nitrotoluene degradation - Actinoalloteichus sp. GBA129-24
KEGG pathway acti00633
Class: Metabolism > Xenobiotics biodegradation and metabolism
